# Leptospira santarosai U160

Carbohydrate-active enzymes of this genome, by CAZy family (locus or protein name [GenBank protein]).
Taxonomy ID: 28183
Lineage: cellular organisms; Bacteria; Pseudomonadati; Spirochaetota; Leptospiria; Leptospirales; Leptospiraceae; Leptospira
Glycoside Hydrolases (GH) in 12 proteins; GlycosylTransferases (GT) in 49 proteins; Carbohydrate Esterases (CE) in 1 proteins; Carbohydrate-Binding Modules (CBM) in 6 proteins

GH3 (1): XB16_3125 [AVQ13422.1]
GH5 (1): XB16_3722 [AVQ13996.1]
GH13 (1): XB16_0307 [AVQ10654.1]
GH18 (2): XB16_1619 [AVQ11949.1]; XB16_1452 [AVQ11784.1]
GH23 (2): XB16_3753 [AVQ14027.1]; XB16_2804 [AVQ13108.1]
GH36 (1): XB16_2722 [AVQ13026.1]
GH42 (1): XB16_3410 [AVQ13696.1]
GH171 (2): XB16_2321 [AVQ12642.1]; XB16_1458 [AVQ11790.1]
GHnc (1): XB16_0632 [AVQ10974.1]
GT2 (18): XB16_2907 [AVQ13210.1]; XB16_3212 [AVQ13506.1]; XB16_3692 [AVQ13968.1]; XB16_2664 [AVQ12971.1]; XB16_2654 [AVQ12961.1]; XB16_1312 [AVQ11644.1]; XB16_1924 [AVQ12252.1]; XB16_1880 [AVQ12208.1]; XB16_1872 [AVQ12200.1]; XB16_1310 [AVQ11642.1]; XB16_2154 [AVQ12480.1]; XB16_1870 [AVQ12198.1]; XB16_1879 [AVQ12207.1]; XB16_2130 [AVQ12456.1]; XB16_2704 [AVQ13008.1]; XB16_1484 [AVQ11814.1]; XB16_1878 [AVQ12206.1]; XB16_1871 [AVQ12199.1]
GT4 (11): XB16_2048 [AVQ12375.1]; XB16_2525 [AVQ12836.1]; XB16_3609 [AVQ13885.1]; XB16_1555 [AVQ11885.1]; XB16_1052 [AVQ11384.1]; XB16_1856 [AVQ12184.1]; XB16_1680 [AVQ12010.1]; XB16_1860 [AVQ12188.1]; XB16_0644 [AVQ10986.1]; XB16_1050 [AVQ11382.1]; XB16_1051 [AVQ11383.1]
GT9 (2): XB16_1556 [AVQ11886.1]; XB16_2974 [AVQ13277.1]
GT19 (1): XB16_0955 [AVQ11290.1]
GT26 (1): XB16_2150 [AVQ12476.1]
GT28 (1): XB16_2504 [AVQ12817.1]
GT30 (1): XB16_3180 [AVQ13476.1]
GT51 (6): XB16_2608 [AVQ12917.1]; XB16_0442 [AVQ10789.1]; XB16_2436 [AVQ12749.1]; XB16_2256 [AVQ12582.1]; XB16_2356 [AVQ12673.1]; XB16_1568 [AVQ11898.1]
GT89 (2): XB16_2142 [AVQ12468.1]; XB16_2508 [AVQ12821.1]
GT119 (2): XB16_0711 [AVQ11053.1]; XB16_2503 [AVQ12816.1]
GT121 (2): XB16_1554 [AVQ11884.1]; XB16_1483 [AVQ11813.1]
GTnc (2): XB16_3608 [AVQ13884.1]; XB16_1866 [AVQ12194.1]
CE11 (1): XB16_1674 [AVQ12004.1]
CBM50 (4): XB16_0807 [AVQ11142.1]; XB16_0781 [AVQ11120.1]; XB16_0190 [AVQ10542.1]; XB16_1157 [AVQ11489.1]
CBM50+CBM50 (1): XB16_2610 [AVQ12919.1]
CBMnc (1): XB16_3291 [AVQ13582.1]